Organism: Daucus carota
Source: MapMan bin assignment (PLAZA 5.0)

Genes assigned to this bin (1):
- DCAR_016286

MapMan bin: Protein biosynthesis > organelle machinery > mitochondrial ribosome > small ribosomal subunit proteome > component mtRPS15
Identifier: 17.7.1.2.13
Parent bin: Protein biosynthesis > organelle machinery > mitochondrial ribosome > small ribosomal subunit proteome
